L-isoleucine biosynthesis in Cellulomonas terrae

Class: Amino-acid biosynthesis. Proteins placed by automatic annotation (unreviewed entries).

Sub-pathway: 2-oxobutanoate from pyruvate
Step 1 of 3: (R)-citramalate synthase (EC 2.3.3.21). Genes: cimA (CTE05_21850, A0A511JKV8)
  pyruvate + acetyl-CoA + H2O = (3R)-citramalate + CoA + H(+) [RHEA:19045]

Sub-pathway: L-isoleucine from 2-oxobutanoate
Step 1 of 4: acetolactate synthase (EC 2.2.1.6). Genes: ilvH (CTE05_21910, A0A511JL30), ilvB (CTE05_21920, A0A511JL45)
  2 pyruvate + H(+) = (2S)-2-acetolactate + CO2 [RHEA:25249]
Step 2 of 4: ketol-acid reductoisomerase (NADP(+)) (EC 1.1.1.86); ketol-acid reductoisomerase [NAD(P)(+)] (EC 1.1.1.383). Genes: ilvC (CTE05_21900, A0A511JM06)
  (2R)-2,3-dihydroxy-3-methylbutanoate + NADP(+) = (2S)-2-acetolactate + NADPH + H(+) [RHEA:22068]
  (2R,3R)-2,3-dihydroxy-3-methylpentanoate + NADP(+) = (S)-2-ethyl-2-hydroxy-3-oxobutanoate + NADPH + H(+) [RHEA:13493]
Step 3 of 4: dihydroxy-acid dehydratase (EC 4.2.1.9). Genes: ilvD (CTE05_22010, A0A511JL38)
  (2R)-2,3-dihydroxy-3-methylbutanoate = 3-methyl-2-oxobutanoate + H2O [RHEA:24809]
  (2R,3R)-2,3-dihydroxy-3-methylpentanoate = (S)-3-methyl-2-oxopentanoate + H2O [RHEA:27694]
Step 4 of 4: branched-chain-amino-acid transaminase (EC 2.6.1.42). Genes: ilvE (CTE05_21870, A0A511JKU8)
  L-leucine + 2-oxoglutarate = 4-methyl-2-oxopentanoate + L-glutamate [RHEA:18321]
  L-valine + 2-oxoglutarate = 3-methyl-2-oxobutanoate + L-glutamate [RHEA:24813]
  L-isoleucine + 2-oxoglutarate = (S)-3-methyl-2-oxopentanoate + L-glutamate [RHEA:24801]
